Acarbose and validamycin biosynthesis - Rhizobium rosettiformans
KEGG pathway rros00525
Organism: Rhizobium rosettiformans (Prokaryotes > Bacteria > Alphaproteobacteria > Rhizobium)
Genes are placed on KEGG's reference pathway by orthology. The organism may not use every step.
Only part of this genome's gene assignments is listed here.
Class: Metabolism > Biosynthesis of other secondary metabolites

## Reactions
- dTDP-glucose => dTDP-4-oxo-6-deoxy-D-glucose. dTDP-glucose <=> dTDP-4-oxo-6-deoxy-D-glucose + H2O (R06513, EC 4.2.1.46). Catalysed by dTDP-glucose 4,6-dehydratase: D4A92_03435.
